Thiamine biosynthesis in Bermanella marisrubri RED65

Genome GCF_012295615.1 (Gammaproteobacteria); 7 of 11 orthologous groups present.

- ThiC, 4-amino-2-methyl-5-hydroxymethylpyrimidine (HMP) synthase ThiC (COG0422; EC 4.1.99.17): HF888_RS05815 (WP_007019286.1, 632 aa)
- ThiD, Hydroxymethylpyrimidine/phosphomethylpyrimidine kinase (COG0351; EC 2.7.1.49;EC 2.7.4.7): HF888_RS05835 (WP_007019282.1, 492 aa)
- ThiS, Sulfur carrier protein ThiS (COG2104): HF888_RS05825 (WP_007019284.1, 80 aa)
- ThiE, Thiamine monophosphate synthase (COG0352; EC 2.5.1.3): HF888_RS05835 (WP_007019282.1, 492 aa)
- ThiI, Adenylyl- and sulfurtransferase ThiI (COG0301; EC 2.8.1.4): HF888_RS07980 (WP_007017803.1, 483 aa)
- ThiG, Thiazole synthase ThiGH, ThiG subunit (COG2022; EC 2.8.1.10): HF888_RS05830 (WP_007019283.1, 262 aa)
- ThiL, Thiamine monophosphate kinase (COG0611; EC 2.7.4.16): HF888_RS15005 (WP_007018176.1, 305 aa)
Not found in this genome: ThiH (COG1060), ThiM (COG2145), ThiN (COG1564), ThiR (COG1992)
